# Coenzyme metabolism > iron-sulfur cluster assembly machinery > mitochondrial ISC system > export machinery

Organism: Trochodendron aralioides
Source: MapMan bin assignment (PLAZA 5.0)

Coenzyme metabolism > iron-sulfur cluster assembly machinery > mitochondrial ISC system > export machinery > transport protein (ATM) (1):
- TAR633G0152

Coenzyme metabolism > iron-sulfur cluster assembly machinery > mitochondrial ISC system > export machinery > sulfhydryl oxidase (ERV1) (1):
TAR625G0105

Identifier: 7.11.2.3
Parent bin: Coenzyme metabolism > iron-sulfur cluster assembly machinery > mitochondrial ISC system
Child terms with annotated genes: Coenzyme metabolism > iron-sulfur cluster assembly machinery > mitochondrial ISC system > export machinery > transport protein (ATM) (1); Coenzyme metabolism > iron-sulfur cluster assembly machinery > mitochondrial ISC system > export machinery > sulfhydryl oxidase (ERV1) (1)
